Organism: Aquila chrysaetos chrysaetos. Proteins placed by automatic annotation (unreviewed entries).

Sub-pathway: D-fructose 6-phosphate from N-acetylneuraminate
Step 4 of 5: N-acetylglucosamine-6-phosphate deacetylase (EC 3.5.1.25). Genes: AMDHD2 (A0A663F1T7)
  N-acetyl-D-glucosamine 6-phosphate + H2O = D-glucosamine 6-phosphate + acetate [RHEA:22936]

Pathway: N-acetylneuraminate degradation (amino-sugar metabolism) in Aquila chrysaetos chrysaetos.
